Nucleotide salvage pathway in Erysipelatoclostridium ramosum ERR1203924
Subsystem of AGORA2 Erysipelatoclostridium ramosum ERR1203924, a genome-scale metabolic model of Erysipelatoclostridium ramosum ERR1203924, version 2.01. It holds 4 reactions and 3 genes.

reaction | equation | compartment | EC | gene rule | PMID
Adenine Phosphoribosyltransferase | Adenine + 5-Phospho-alpha-D-ribose 1-diphosphate -> AMP + Diphosphate | cytosol | 2.4.2.7, 2.4.2.8 | ERR1203924.contigs.RAST.CDS.1559 | -
Guanine Phosphoribosyltransferase | Guanine + 5-Phospho-alpha-D-ribose 1-diphosphate -> GMP + Diphosphate | cytosol | 2.4.2.22, 2.4.2.7, 2.4.2.8 | ERR1203924.contigs.RAST.CDS.1924 | -
Hypoxanthine Phosphoribosyltransferase (Hypoxanthine) | Hypoxanthine + 5-Phospho-alpha-D-ribose 1-diphosphate -> IMP + Diphosphate | cytosol | 2.4.2.8 | ERR1203924.contigs.RAST.CDS.1924 | -
uracil phosphoribosyltransferase | 5-Phospho-alpha-D-ribose 1-diphosphate + uracil -> Diphosphate + UMP | cytosol | 2.4.2.9 | unknown gene and ERR1203924.contigs.RAST.CDS.1210 | -

Genes: ERR1203924.contigs.RAST.CDS.1559, ERR1203924.contigs.RAST.CDS.1924, ERR1203924.contigs.RAST.CDS.1210